Clusters of the STRING functional association network
Organism: Vibrio scophthalmi
Each line gives the genes, then the name.

ftsH, hflX, hflC, hflK-2, hflX-2 -> GTPase HflX, and Band 7 domain
rdgC, ANS86237.1, ANS86257.1, rimI, yhbS, ANS86362.1, ANS86364.1, ANS86365.1, ANS86817.1, ANS86824.1, ANS87665.1 -> Mixed, incl. Peptidase U32, and SCP2 sterol-binding domain
ANS86257.1, ANS86362.1, ANS86364.1, ANS86365.1, ANS87665.1 -> Peptidase U32, and SCP2 sterol-binding domain
ANS86585.1, ANS86586.1, sprT, endA, rsmE, ANS86591.1, ruvX, prmA -> Mixed, incl. RNA capping, and DNA catabolic process
prlC, rlmJ, nudH, ANS84547.1, umpA, ANS84932.1, ANS84933.1, aat, ate1, ANS87700.1, ANS87701.1 -> Mixed, incl. Leucyltransferase activity, and Sulfite exporter TauE/SafE
nudH, ANS84547.1, umpA, ANS87700.1, ANS87701.1 -> Sulfite exporter TauE/SafE, and Lipoprotein metabolic process
ANS83872.1, pepQ, ANS84495.1, pfpI, ANS84833.1, ANS84839.1, ANS84840.1, ANS84909.1, pepP-2, ANS84913.1, pepT, hutH, hutU, hutG, hutI, ANS85354.1, ANS85355.1, nspC, ANS85595.1, ANS85898.1, ANS86188.1, ANS86190.1, ANS86191.1, ANS86248.1, speA, speB, ANS86998.1, ANS86999.1, speG, ANS87040.1, adiA, ANS87126.1, ANS87367.1, ANS87368.1, pepT-2, ANS87370.1, ANS87371.1 -> Mixed, incl. Arginine and proline metabolism, and Histidine catabolic process
pepQ, ANS84495.1, pfpI, ANS84833.1, ANS84839.1, ANS84840.1, hutH, hutU, hutG, hutI, ANS85354.1, ANS85355.1, nspC, ANS85595.1, ANS86188.1, ANS86190.1, ANS86191.1, ANS86248.1, speA, speB, ANS86998.1, ANS86999.1, speG, ANS87040.1, adiA, ANS87126.1 -> Mixed, incl. Histidine catabolic process, and Polyamine metabolic process
hutH, hutU, hutG, hutI, ANS85354.1, ANS85355.1, nspC, ANS85595.1, speA, speB, ANS86998.1, ANS86999.1, speG, ANS87040.1, adiA, ANS87126.1 -> Histidine catabolic process, and Polyamine metabolic process
hutH, hutU, hutG, hutI, ANS85354.1 -> Histidine metabolism
nspC, ANS85595.1, speA, speB, speG, adiA, ANS87126.1 -> Polyamine metabolic process, and Arginine and proline metabolism
pepQ, ANS84495.1, pfpI, ANS84833.1, ANS84839.1, ANS84840.1, ANS86188.1, ANS86190.1, ANS86191.1, ANS86248.1 -> Mixed, incl. Carbon-nitrogen hydrolase, and Regulation of translational initiation
pepQ, ANS84833.1, ANS84839.1, ANS84840.1, ANS86248.1 -> Regulation of translational initiation, and CBS domain
ANS84495.1, pfpI, ANS86188.1, ANS86190.1, ANS86191.1 -> Mixed, incl. Carbon-nitrogen hydrolase, and DJ-1/PfpI
ANS83872.1, ANS84909.1, pepP-2, ANS84913.1, pepT, ANS85898.1, ANS87367.1, ANS87368.1, pepT-2, ANS87370.1, ANS87371.1 -> Mixed, incl. Peptidase M42, and Aminopeptidase
ANS85898.1, ANS87367.1, ANS87368.1, pepT-2, ANS87370.1, ANS87371.1 -> Mixed, incl. Potassium channel domain, and Peptide catabolic process
ANS84940.1, hmuV, ANS84942.1, ANS84943.1, ANS84944.1, ANS84945.1, ANS84946.1, ANS84947.1, hemN-2, ANS84949.1, ANS84950.1, ANS84951.1, ANS84952.1, btuC, btuD, ANS85565.1, ANS85566.1, ANS85567.1, ANS85568.1, ANS85569.1, ANS85570.1, ANS85571.1, ANS85878.1, ANS85879.1, ANS85880.1, ANS85881.1, ANS85882.1, ANS85883.1, ANS85884.1, ANS85885.1, ANS85886.1, ANS85887.1, btuF, ANS87391.1, ANS87392.1, ANS87393.1, ANS87394.1, ANS87395.1, ANS87396.1, ANS87399.1, ANS87400.1, ANS87401.1, rbsA, ANS87678.1, ANS87679.1, ANS87680.1, ANS87871.1, ANS87873.1, ANS87874.1, ANS87875.1 -> Mixed, incl. Iron ion transport, and MotA/TolQ/ExbB proton channel family
ANS84940.1, hmuV, ANS84942.1, ANS84943.1, ANS84944.1, ANS84945.1, ANS84946.1, ANS84947.1, hemN-2, ANS84949.1, ANS84950.1, ANS84951.1, ANS84952.1, btuC, btuD, ANS85565.1, ANS85566.1, ANS85567.1, ANS85568.1, ANS85569.1, ANS85570.1, ANS85571.1, ANS85878.1, ANS85879.1, ANS85880.1, ANS85881.1, ANS85882.1, ANS85883.1, ANS85884.1, ANS85885.1, ANS85886.1, ANS85887.1, btuF, rbsA, ANS87678.1, ANS87679.1, ANS87680.1, ANS87871.1, ANS87873.1, ANS87874.1, ANS87875.1 -> Mixed, incl. Iron ion transport, and MotA/TolQ/ExbB proton channel family
ANS84940.1, hmuV, ANS84942.1, ANS84943.1, ANS84944.1, ANS84945.1, ANS84946.1, ANS84947.1, hemN-2, ANS84949.1, ANS84950.1, ANS84951.1, ANS84952.1, btuC, btuD, btuF, rbsA, ANS87678.1, ANS87679.1, ANS87680.1, ANS87873.1, ANS87874.1, ANS87875.1 -> Mixed, incl. Iron ion transport, and Cobalamin transport
hmuV, ANS84942.1, ANS84943.1, ANS84944.1, ANS84945.1, ANS84946.1, ANS84947.1, hemN-2, ANS84949.1, ANS84950.1, ANS84951.1, ANS84952.1 -> Mixed, incl. Siderophore transmembrane transport, and ABC 3 transport family
hmuV, ANS84942.1, ANS84943.1, ANS84944.1, ANS84945.1, ANS84946.1, ANS84947.1 -> Mixed, incl. Energy transducer activity, and ABC 3 transport family
rbsA, ANS87678.1, ANS87679.1, ANS87680.1, ANS87873.1, ANS87874.1, ANS87875.1 -> Iron import into cell, and FatB domain
ANS85565.1, ANS85566.1, ANS85567.1, ANS85568.1, ANS85569.1, ANS85570.1, ANS85571.1, ANS85879.1, ANS85880.1, ANS85881.1, ANS85882.1, ANS85883.1, ANS85884.1, ANS85885.1 -> Mixed, incl. MotA/TolQ/ExbB proton channel family, and Protein of unknown function (DUF3450)
ANS85566.1, ANS85567.1, ANS85568.1, ANS85569.1, ANS85570.1 -> MotA/TolQ/ExbB proton channel, and Signal-anchor
ANS85881.1, ANS85882.1, ANS85883.1, ANS85884.1, ANS85885.1 -> MotA/TolQ/ExbB proton channel family, and Protein of unknown function (DUF3450)
ANS87391.1, ANS87392.1, ANS87393.1, ANS87394.1, ANS87395.1, ANS87396.1 -> Mixed, incl. FatB domain, and MFS_1 like family
cyaA, spoT, gmk, ANS84270.1, ndk, nrdA, nrdB, ANS85589.1, pyrG, mazG, relA, nrdD, nrdG -> Mixed, incl. Deoxyribonucleotide metabolic process, and ACT domain
ANS85161.1, ANS85162.1, ANS85164.1, ANS85165.1, ANS85166.1, ANS85167.1, recD, recB, recC, ANS87085.1, ANS87086.1, ANS87087.1, lysN -> Mixed, incl. Exodeoxyribonuclease V complex, and TonB-dependent receptor-like
ANS85165.1, ANS85166.1, ANS85167.1, recD, recB, recC -> Exodeoxyribonuclease V complex, and Heat shock protein 70 family
ndk, pyrG, mazG, relA, nrdD, nrdG -> Pyrimidine ribonucleoside triphosphate metabolic process, and Deoxyribose phosphate biosynthetic process
ANS84550.1, ANS86024.1, ANS86025.1, ANS86026.1, ANS86077.1, rumA -> Mixed, incl. TRAM domain, and Dyp-type peroxidase
ANS85647.1, ANS85648.1, ANS85649.1, ANS85650.1, ANS85651.1, ANS85652.1, ANS85654.1, ANS85655.1, ANS85656.1, ANS85657.1, ANS85658.1, ANS85659.1, ANS85660.1, ANS85661.1, mepA, ANS86627.1, ANS86628.1, ANS87855.1 -> Mixed, incl. Imelysin, and L,D-transpeptidase catalytic domain
ANS85649.1, ANS85650.1, ANS85651.1, ANS85652.1, ANS86627.1, ANS86628.1 -> Mixed, incl. Imelysin, and Iron storage
ANS85655.1, ANS85656.1, ANS85657.1, ANS85658.1, ANS85659.1, ANS85660.1 -> Mixed, incl. dUMP metabolic process, and Peptidyl-serine acetylation
ANS84315.1, fklB, ANS84532.1, ANS84533.1, ANS84900.1, ANS85199.1, lonH, ANS85447.1, ANS85525.1, ANS85526.1, ANS85527.1, ANS85528.1, ANS85689.1, ANS85918.1, ANS85919.1, ANS85921.1, ANS86087.1, ANS86088.1, ANS86858.1, ANS86966.1, ANS87689.1, ANS87690.1, ANS87951.1, ANS87952.1, ANS87953.1, ANS87955.1 -> Mostly uncharacterized, incl. LonB-like, AAA domain, and Domain of Unknown Function (DUF748)
ANS84315.1, fklB, ANS84532.1, ANS84533.1, ANS84900.1, ANS85199.1, ANS85525.1, ANS85526.1, ANS85527.1, ANS85528.1, ANS85689.1, ANS85921.1, ANS86087.1, ANS86088.1, ANS86858.1, ANS86966.1 -> Mostly uncharacterized, incl. Domain of Unknown Function (DUF748), and WYL domain
ANS84315.1, fklB, ANS84900.1, ANS85199.1, ANS85689.1, ANS85921.1 -> Mixed, incl. WYL domain, and Phosphate-starvation-inducible E family
ANS85525.1, ANS85526.1, ANS85527.1, ANS85528.1, ANS86087.1, ANS86088.1, ANS86858.1, ANS86966.1 -> Mixed, incl. Domain of Unknown Function (DUF748), and UDP-N-acetylglucosamine metabolic process
lonH, ANS85447.1, ANS85918.1, ANS85919.1, ANS87689.1, ANS87690.1 -> Mixed, incl. LonB-like, AAA domain, and Cellular iron ion homeostasis
srkA, ANS84097.1, ANS84098.1, dtd1, ANS84630.1, rimK, rimK-2, ANS85270.1, ANS85427.1, ANS85428.1, ANS85429.1, ANS85433.1, ANS85435.1, ANS85483.1, ANS85484.1, ANS85485.1, ANS85897.1, ANS85934.1, cmoA, cmoB, ANS85937.1, ANS85938.1, ANS85939.1, ANS85940.1, cmoM, ANS85966.1, ANS85967.1, ANS85976.1, ANS85977.1, ANS85978.1, ANS85979.1, ANS86488.1, ANS86491.1, cryZ, ANS86578.1, ANS86658.1, ANS86659.1, ANS86717.1, ANS86718.1, ANS87533.1, ANS87659.1, ANS87847.1, ANS87848.1, ANS87849.1, ANS87850.1, ANS87851.1, ANS87852.1, ANS87853.1, ANS88004.1, ANS88005.1 -> Mostly uncharacterized, incl. Putative ATP-dependent zinc protease, and Mechanosensitive ion channel MscS, archaea/bacteria type
